Pentose phosphate pathway in Haloferax sulfurifontis ATCC BAA-897

Class: Carbohydrate degradation. Proteins placed by automatic annotation (unreviewed entries).

Sub-pathway: D-ribose 5-phosphate from D-ribulose 5-phosphate (non-oxidative stage)
Step 1 of 1: ribose-5-phosphate isomerase (EC 5.3.1.6). Genes: rpiA (C441_13580, M0I2Y5)
  aldehydo-D-ribose 5-phosphate = D-ribulose 5-phosphate [RHEA:14657]

Sub-pathway: D-ribulose 5-phosphate from D-glucose 6-phosphate (oxidative stage)
Step 1 of 3: glucose-6-phosphate dehydrogenase [NAD(P)(+)] (EC 1.1.1.363). Genes: C441_09521 (M0I8L5)
  D-glucose 6-phosphate + NAD(+) = 6-phospho-D-glucono-1,5-lactone + NADH + H(+) [RHEA:38215]

Not placed at a step:
Member: phosphogluconate dehydrogenase (NAD(+)-dependent, decarboxylating) (EC 1.1.1.343). Genes: C441_12881 (M0I3C8)
  6-phospho-D-gluconate + NAD(+) = D-ribulose 5-phosphate + CO2 + NADH [RHEA:33023]
